A KEGG organism pathway
Organism: Streptococcus ratti (Prokaryotes > Bacteria > Bacilli > Streptococcus)
Projected from a reference pathway through KEGG orthologs, so not all of it need apply to this organism.

## Reaction sequence 1
(1) alpha-D-Glucose => alpha-D-Glucose 6-phosphate. ATP + alpha-D-Glucose <=> ADP + alpha-D-Glucose 6-phosphate (R01786, EC 2.7.1.2). Catalysed by glucokinase: FY406_05285.
(2) alpha-D-Glucose 6-phosphate <=> D-Fructose 6-phosphate (R13199, EC 5.3.1.9). Catalysed by glucose-6-phosphate isomerase: FY406_01630.
(3) D-Fructose 6-phosphate => D-Fructose 1,6-bisphosphate. ATP + D-Fructose 6-phosphate <=> ADP + D-Fructose 1,6-bisphosphate (R00756, EC 2.7.1.11). Catalysed by 6-phosphofructokinase 1: pfkA (FY406_09415).
(4) D-Fructose 1,6-bisphosphate <=> Glycerone phosphate + D-Glyceraldehyde 3-phosphate (R01068, EC 4.1.2.13). Catalysed by fructose-bisphosphate aldolase, class II: FY406_03820, FY406_05140, FY406_07380.
(5) Glycerone phosphate <=> D-Glyceraldehyde 3-phosphate. D-Glyceraldehyde 3-phosphate <=> Glycerone phosphate (R01015, EC 5.3.1.1). Catalysed by triosephosphate isomerase (TIM): FY406_06910.
(6) D-Glyceraldehyde 3-phosphate <=> 3-Phospho-D-glyceroyl phosphate. D-Glyceraldehyde 3-phosphate + Orthophosphate + NAD+ <=> 3-Phospho-D-glyceroyl phosphate + NADH + H+ (R01061, EC 1.2.1.12). Catalysed by glyceraldehyde 3-phosphate dehydrogenase (phosphorylating): gap (FY406_01315).
(7) 3-Phospho-D-glyceroyl phosphate <=> 3-Phospho-D-glycerate. ATP + 3-Phospho-D-glycerate <=> ADP + 3-Phospho-D-glyceroyl phosphate (R01512, EC 2.7.2.3). Catalysed by phosphoglycerate kinase: FY406_01300.
(8) 3-Phospho-D-glycerate <=> 2-Phospho-D-glycerate. 2-Phospho-D-glycerate <=> 3-Phospho-D-glycerate (R01518, EC 5.4.2.11). Catalysed by 2,3-bisphosphoglycerate-dependent phosphoglycerate mutase: FY406_00775.
(9) 2-Phospho-D-glycerate <=> Phosphoenolpyruvate. 2-Phospho-D-glycerate <=> Phosphoenolpyruvate + H2O (R00658, EC 4.2.1.11). Catalysed by enolase 1/2/3: FY406_07440.
(10) Phosphoenolpyruvate => Pyruvate. ATP + Pyruvate <=> ADP + Phosphoenolpyruvate (R00200, EC 2.7.1.40). Catalysed by pyruvate kinase: pyk (FY406_09410).

## Reaction sequence 2
(1) Oxaloacetate => Phosphoenolpyruvate. ATP + Oxaloacetate <=> ADP + Phosphoenolpyruvate + CO2 (R00341, EC 4.1.1.49). Catalysed by phosphoenolpyruvate carboxykinase (ATP): FY406_00405.
(2) Phosphoenolpyruvate <=> 2-Phospho-D-glycerate. Reaction R00658 (FY406_07440), as in step 9 of reaction sequence 1.
(3) 2-Phospho-D-glycerate <=> 3-Phospho-D-glycerate. Reaction R01518 (FY406_00775), as in step 8 of reaction sequence 1.
(4) 3-Phospho-D-glycerate <=> 3-Phospho-D-glyceroyl phosphate. Reaction R01512 (FY406_01300), as in step 7 of reaction sequence 1.
(5) 3-Phospho-D-glyceroyl phosphate <=> D-Glyceraldehyde 3-phosphate. Reaction R01061 (gap), as in step 6 of reaction sequence 1.
(6) D-Glyceraldehyde 3-phosphate <=> Glycerone phosphate. Reaction R01015 (FY406_06910), as in step 5 of reaction sequence 1.
(7) Glycerone phosphate + D-Glyceraldehyde 3-phosphate <=> D-Fructose 1,6-bisphosphate. Reaction R01068 (FY406_03820, FY406_05140, FY406_07380), as in step 4 of reaction sequence 1.
(8) D-Fructose 1,6-bisphosphate => D-Fructose 6-phosphate. D-Fructose 1,6-bisphosphate + H2O <=> D-Fructose 6-phosphate + Orthophosphate (R00762, EC 3.1.3.11). Catalysed by fructose-1,6-bisphosphatase III: FY406_07000.

## Reaction sequence 3
(1) Pyruvate + Thiamin diphosphate => 2-(alpha-Hydroxyethyl)thiamine diphosphate. Pyruvate + Thiamin diphosphate <=> 2-(alpha-Hydroxyethyl)thiamine diphosphate + CO2 (R00014, EC 1.2.4.1). Catalysed by pyruvate dehydrogenase E1 component subunit alpha: FY406_03475; pyruvate dehydrogenase E1 component subunit beta: FY406_03480.
(2) 2-(alpha-Hydroxyethyl)thiamine diphosphate + Enzyme N6-(lipoyl)lysine <=> [Dihydrolipoyllysine-residue acetyltransferase] S-acetyldihydrolipoyllysine + Thiamin diphosphate (R03270, EC 1.2.4.1). Catalysed by pyruvate dehydrogenase E1 component subunit alpha: FY406_03475; pyruvate dehydrogenase E1 component subunit beta: FY406_03480.
(3) [Dihydrolipoyllysine-residue acetyltransferase] S-acetyldihydrolipoyllysine <=> Acetyl-CoA + Enzyme N6-(dihydrolipoyl)lysine. Acetyl-CoA + Enzyme N6-(dihydrolipoyl)lysine <=> CoA + [Dihydrolipoyllysine-residue acetyltransferase] S-acetyldihydrolipoyllysine (R02569, EC 2.3.1.12). Catalysed by pyruvate dehydrogenase E2 component (dihydrolipoyllysine-residue acetyltransferase): FY406_03485, FY406_09900.
- Alternative to steps 1-3: Pyruvate => Acetyl-CoA. Pyruvate + CoA + NAD+ <=> Acetyl-CoA + CO2 + NADH + H+ (R00209, EC 1.2.1.104). Catalysed by pyruvate dehydrogenase E1 component subunit alpha: FY406_03475; pyruvate dehydrogenase E1 component subunit beta: FY406_03480; dihydrolipoyl dehydrogenase: lpdA (FY406_03490), lpdA (FY406_09915); pyruvate dehydrogenase E2 component (dihydrolipoyllysine-residue acetyltransferase): FY406_03485, FY406_09900.
(4) Enzyme N6-(dihydrolipoyl)lysine <=> Enzyme N6-(lipoyl)lysine. Enzyme N6-(dihydrolipoyl)lysine + NAD+ <=> Enzyme N6-(lipoyl)lysine + NADH + H+ (R07618, EC 1.8.1.4). Catalysed by dihydrolipoyl dehydrogenase: lpdA.

## Further reactions
- beta-D-Glucose => beta-D-Glucose 6-phosphate. ATP + beta-D-Glucose <=> ADP + beta-D-Glucose 6-phosphate (R01600, EC 2.7.1.2). Catalysed by glucokinase: FY406_05285.
- alpha-D-Glucose 6-phosphate <=> beta-D-Glucose 6-phosphate (R02739, EC 5.3.1.9). Catalysed by glucose-6-phosphate isomerase: FY406_01630.
- alpha-D-Glucose 6-phosphate <=> beta-D-Fructose 6-phosphate (R02740, EC 5.3.1.9). Catalysed by glucose-6-phosphate isomerase: FY406_01630.
- D-Glyceraldehyde 3-phosphate => 3-Phospho-D-glycerate. D-Glyceraldehyde 3-phosphate + NADP+ + H2O <=> 3-Phospho-D-glycerate + NADPH + H+ (R01058, EC 1.2.1.9). Catalysed by glyceraldehyde-3-phosphate dehydrogenase (NADP+): FY406_00410.
- Pyruvate <=> Phosphoenolpyruvate. ATP + Pyruvate + Orthophosphate <=> AMP + Phosphoenolpyruvate + Diphosphate (R00206, EC 2.7.9.1). Catalysed by pyruvate, orthophosphate dikinase: FY406_05160.
- Ethanol <=> Acetaldehyde. Ethanol + NAD+ <=> Acetaldehyde + NADH + H+ (R00754, EC 1.1.1.1). Catalysed by acetaldehyde dehydrogenase / alcohol dehydrogenase: adhE (FY406_03525).
- D-Glucose 1-phosphate <=> alpha-D-Glucose 6-phosphate (R00959, EC 5.4.2.2). Catalysed by phosphoglucomutase: FY406_08925.
- Salicin 6-phosphate => beta-D-Glucose 6-phosphate. Salicin 6-phosphate + H2O <=> Salicyl alcohol + beta-D-Glucose 6-phosphate (R05134, EC 3.2.1.86). Catalysed by 6-phospho-beta-glucosidase: FY406_03675, FY406_06515, FY406_08885, ascB (FY406_09030).
- Arbutin 6-phosphate => beta-D-Glucose 6-phosphate. Arbutin 6-phosphate + H2O <=> Hydroquinone + beta-D-Glucose 6-phosphate (R05133, EC 3.2.1.86). Catalysed by 6-phospho-beta-glucosidase: FY406_03675, FY406_06515, FY406_08885, ascB.

Name of this pathway: Glycolysis / Gluconeogenesis - Streptococcus ratti
KEGG pathway srat00010
Class: Metabolism > Carbohydrate metabolism

Glycolysis is the process of converting glucose into pyruvate and generating small amounts of ATP (energy) and NADH (reducing power). It is a central pathway that produces important precursor metabolites: six-carbon compounds of glucose-6P and fructose-6P and three-carbon compounds of glycerone-P, glyceraldehyde-3P, glycerate-3P, phosphoenolpyruvate, and pyruvate. Acetyl-CoA, another important precursor metabolite, is produced by oxidative decarboxylation of pyruvate. When the enzyme genes of this pathway are examined in completely sequenced genomes, the reaction steps of three-carbon compounds from glycerone-P to pyruvate form a conserved core module, which is found in almost all organisms and which sometimes contains operon structures in bacterial genomes. Gluconeogenesis is a synthesis pathway of glucose from noncarbohydrate precursors. It is essentially a reversal of glycolysis with minor variations of alternative paths.

## Modules complete in this genome
- Glycolysis, core module involving three-carbon compounds (M00002)
- Gluconeogenesis, oxaloacetate => fructose-6P (M00003)
- Glycolysis (Embden-Meyerhof pathway), glucose => pyruvate (M00001)
- Pyruvate oxidation, pyruvate => acetyl-CoA (M00307)
